# Glycerolipid metabolism - Pseudomonas zeae
KEGG pathway pze00561
Organism: Pseudomonas zeae (Prokaryotes > Bacteria > other Gammaproteobacteria > Pseudomonas)
Genes are placed on KEGG's reference pathway by orthology. The organism may not use every step.
Class: Metabolism > Lipid metabolism

## Acylglycerol degradation (module M00098, partly present)
Step 1: Triacylglycerol => 1,2-Diacyl-sn-glycerol. Triacylglycerol + H2O <=> 1,2-Diacyl-sn-glycerol + Fatty acid (R02250, EC 3.1.1.3). Catalysed by triacylglycerol lipase: HU754_004280, HU754_013325.
Step 2: 1,2-Diacyl-sn-glycerol => 1-Acylglycerol. 1,2-Diacyl-sn-glycerol + H2O <=> 1-Acylglycerol + Fatty acid (R02687, EC 3.1.1.3). Catalysed by triacylglycerol lipase: HU754_004280, HU754_013325.
Step 3: 1-Acylglycerol => Glycerol. Reaction R01351. No gene is listed for this step.

## Further reactions
  sn-Glycerol 3-phosphate => 1-Acyl-sn-glycerol 3-phosphate. sn-Glycerol 3-phosphate + Acyl-CoA <=> 1-Acyl-sn-glycerol 3-phosphate + CoA (R00851, EC 2.3.1.15). Catalysed by glycerol-3-phosphate O-acyltransferase: plsB (HU754_006955).
  1-Acyl-sn-glycerol 3-phosphate => Phosphatidate. Phosphatidate + CoA <=> 1-Acyl-sn-glycerol 3-phosphate + Acyl-CoA (R02241, EC 2.3.1.51). Catalysed by 1-acyl-sn-glycerol-3-phosphate acyltransferase: HU754_001070, HU754_010290.
  Glycerol => sn-Glycerol 3-phosphate. ATP + Glycerol <=> ADP + sn-Glycerol 3-phosphate (R00847, EC 2.7.1.30). Catalysed by glycerol kinase: glpK (HU754_023900).
  Acyl phosphate + sn-Glycerol 3-phosphate => 1-Acyl-sn-glycerol 3-phosphate. Acyl phosphate + sn-Glycerol 3-phosphate <=> 1-Acyl-sn-glycerol 3-phosphate + Orthophosphate (R12241, EC 2.3.1.275). Catalysed by acyl phosphate:glycerol-3-phosphate acyltransferase: plsY (HU754_027485).
  1,2-Diacyl-sn-glycerol => Phosphatidate. ATP + 1,2-Diacyl-sn-glycerol <=> ADP + Phosphatidate (R02240, EC 2.7.1.107). Catalysed by diacylglycerol kinase (ATP): HU754_007420.
  D-Glyceraldehyde <=> D-Glycerate. D-Glyceraldehyde + NAD+ + H2O <=> D-Glycerate + NADH + H+ (R01752, EC 1.2.1.3). Catalysed by aldehyde dehydrogenase (NAD+): HU754_014425.
  D-Glycerate => 2-Phospho-D-glycerate. D-Glycerate + ATP <=> 2-Phospho-D-glycerate + ADP (R08572, EC 2.7.1.165). Catalysed by glycerate 2-kinase: HU754_013570; glycerate 2-kinase: HU754_009520.
  Glycerol <=> D-Glyceraldehyde. Glycerol + NADP+ <=> D-Glyceraldehyde + NADPH + H+ (R01041, EC 1.1.1.2). Catalysed by alcohol dehydrogenase (NADP+): HU754_012905, HU754_021760.
  Acyl-[acyl-carrier protein] => Acyl phosphate. Acyl-[acyl-carrier protein] + Orthophosphate <=> Acyl phosphate + Acyl-carrier protein (R12240, EC 2.3.1.274). Catalysed by phosphate acyltransferase: plsX (HU754_021960).
